Carbapenem biosynthesis - Listeria seeligeri
KEGG pathway lsg00332
Organism: Listeria seeligeri (Prokaryotes > Bacteria > Bacilli > Listeria)
Projected from a reference pathway through KEGG orthologs, so not all of it need apply to this organism.
Class: Metabolism > Biosynthesis of other secondary metabolites

Reactions
* L-Glutamate => L-Glutamyl 5-phosphate. ATP + L-Glutamate <=> ADP + L-Glutamyl 5-phosphate (R00239, EC 2.7.2.11). Catalysed by glutamate 5-kinase: proB (lse_1177).
* L-Glutamyl 5-phosphate => L-Glutamate 5-semialdehyde. L-Glutamate 5-semialdehyde + Orthophosphate + NADP+ <=> L-Glutamyl 5-phosphate + NADPH + H+ (R03313, EC 1.2.1.41). Catalysed by glutamate-5-semialdehyde dehydrogenase: proA (lse_1176).
